Pathway: Nicotinate and nicotinamide metabolism - Ruminococcus bovis
KEGG pathway ruj00760
Organism: Ruminococcus bovis (Prokaryotes > Bacteria > Clostridia > Ruminococcus)
Projected from a reference pathway through KEGG orthologs, so not all of it need apply to this organism.
Class: Metabolism > Metabolism of cofactors and vitamins

NAD biosynthesis, aspartate => quinolinate => NAD (module M00115, complete in this genome)
1. L-Aspartate => Iminoaspartate. L-Aspartate + Oxygen <=> Iminoaspartate + Hydrogen peroxide (R00481, EC 1.4.3.16). Catalysed by L-aspartate oxidase: nadB (E5Z56_06730).
2. Iminoaspartate => Quinolinate. Quinolinate + 2 H2O + Orthophosphate <=> Iminoaspartate + Glycerone phosphate (R04292, EC 2.5.1.72). Catalysed by quinolinate synthase: nadA (E5Z56_03795).
3. Quinolinate => Nicotinate D-ribonucleotide. Nicotinate D-ribonucleotide + Diphosphate + CO2 <=> Quinolinate + 5-Phospho-alpha-D-ribose 1-diphosphate (R03348, EC 2.4.2.19). Catalysed by nicotinate-nucleotide pyrophosphorylase (carboxylating): nadC (E5Z56_06725).
4. Nicotinate D-ribonucleotide <=> Deamino-NAD+. ATP + Nicotinate D-ribonucleotide <=> Diphosphate + Deamino-NAD+ (R03005, EC 2.7.7.18). Catalysed by nicotinate-nucleotide adenylyltransferase: nadD (E5Z56_11010).
5. Deamino-NAD+ => NAD+. ATP + Deamino-NAD+ + L-Glutamine + H2O <=> AMP + Diphosphate + NAD+ + L-Glutamate (R00257, EC 6.3.5.1). Catalysed by NAD+ synthase (glutamine-hydrolysing): E5Z56_06000.

Further reactions
Maleamate => Maleic acid. Maleic acid + Ammonia <=> Maleamate + H2O (R03540, EC 3.5.1.107). Catalysed by maleamate amidohydrolase: E5Z56_09540.
Nicotinate D-ribonucleotide <=> Nicotinate. Nicotinate D-ribonucleotide + Diphosphate + ADP + Orthophosphate <=> Nicotinate + 5-Phospho-alpha-D-ribose 1-diphosphate + ATP + H2O + H+ (R01724, EC 6.3.4.21). Catalysed by nicotinate phosphoribosyltransferase: E5Z56_10165.
Deamino-NAD+ => Nicotinate D-ribonucleotide. Deamino-NAD+ + H2O <=> AMP + Nicotinate D-ribonucleotide (R03004, EC 3.6.1.22, 3.6.1.9). Catalysed by NAD+ diphosphatase: E5Z56_09955, E5Z56_02185; nucleoside triphosphate diphosphatase: mazG (E5Z56_09240).
NAD+ => Nicotinamide D-ribonucleotide. NAD+ + H2O <=> AMP + Nicotinamide D-ribonucleotide (R00103, EC 3.6.1.22, 3.6.1.9). Catalysed by NAD+ diphosphatase: E5Z56_09955, E5Z56_02185; nucleoside triphosphate diphosphatase: mazG.
Nicotinamide D-ribonucleotide <=> NAD+. ATP + Nicotinamide D-ribonucleotide <=> Diphosphate + NAD+ (R00137, EC 2.7.7.18). Catalysed by nicotinate-nucleotide adenylyltransferase: nadD.
NAD+ => NADP+. ATP + NAD+ <=> ADP + NADP+ (R00104, EC 2.7.1.23). Catalysed by NAD+ kinase: E5Z56_09190.
NAD+ => Nicotinamide. NAD+ + Histone N6-acetyl-L-lysine + H2O <=> Nicotinamide + Histone-L-lysine + O-Acetyl-ADP-ribose + H+ (R10633, EC 2.3.1.286). Catalysed by NAD-dependent protein deacetylase/lipoamidase: E5Z56_05980.
NAD+ => Nicotinamide. NAD+ + Protein N6-acetyl-L-lysine + H2O <=> Nicotinamide + Protein lysine + O-Acetyl-ADP-ribose + H+ (R10634, EC 2.3.1.286). Catalysed by NAD-dependent protein deacetylase/lipoamidase: E5Z56_05980.

Compounds on the reference map, across all species
NAD+; NADP+; Pyruvate; Succinate; L-Aspartate; Glycerone phosphate; Fumarate; Nicotinamide; Propanoate; Succinate semialdehyde; Nicotinate; 4-Aminobutanoate; Nicotinamide D-ribonucleotide; Nicotine; Deamino-NAD+; 2,3-Dimethylmaleate; 6-Hydroxynicotinate; (S)-6-Hydroxynicotine; 2,5-Dihydroxypyridine; Nicotinate D-ribonucleotide; 6-Hydroxypseudooxynicotine; Maleic acid; Maleamate; Methylitaconate; 1-Methylnicotinamide; 2-Methyleneglutarate; (R)-6-Hydroxynicotine; 2,6-Dihydroxypyridine; Nicotinamide-beta-riboside; 2,3,6-Trihydroxypyridine; (2R,3S)-2,3-Dimethylmalate; Quinolinate; 6-Oxo-1,4,5,6-tetrahydronicotinate; Nicotinurate; Iminoaspartate; Nicotinate D-ribonucleoside; N1-Methyl-2-pyridone-5-carboxamide; N1-Methyl-4-pyridone-5-carboxamide; 1-Methylpyrrolinium; 2,6-Dihydroxynicotinate; 2,6-Dihydroxypseudooxynicotine; 4-Methylaminobutyrate; 2,6-Dihydroxy-N-methylmyosmine; Blue pigment; 2-Formylglutarate; (R)-Nicotine; (S)-2-(Hydroxymethyl)glutarate; N-Formylmaleamic acid; 4-Oxo-1-(3-pyridyl)-1-butanone; 3-Succinoylpyridine; 6-Hydroxy-3-succinoylpyridine; Pseudooxynicotine; 3,3'-Bipyridine-2,2',5,5',6,6'-hexol; 5-(N-Methyl-4,5-dihydro-1H-pyrrol-2-yl)pyridin-2-ol; N-Methylmyosmine

Modules complete in this genome
NAD biosynthesis, aspartate => quinolinate => NAD (M00115)

Related pathways
Citrate cycle (TCA cycle); Alanine, aspartate and glutamate metabolism; Pyruvate metabolism; C5-Branched dibasic acid metabolism
